# One carbon pool by folate - Harpegnathos saltator (Jerdon's jumping ant)
KEGG pathway hst00670
Organism: Harpegnathos saltator (Jerdon's jumping ant) (Eukaryotes > Animals > Insects > Hymenoptera)
Projected from a reference pathway through KEGG orthologs, so not all of it need apply to this organism.
Class: Metabolism > Metabolism of cofactors and vitamins

## C1-unit interconversion, eukaryotes (module M00141, complete in this genome)
Step 1: Tetrahydrofolate <=> 5,10-Methylenetetrahydrofolate. 5,10-Methylenetetrahydrofolate + Glycine + H2O <=> Tetrahydrofolate + L-Serine (R00945, EC 2.1.2.1). Catalysed by glycine hydroxymethyltransferase: Shmt (105183280).
Step 2: 5,10-Methylenetetrahydrofolate <=> 5,10-Methenyltetrahydrofolate. 5,10-Methylenetetrahydrofolate + NADP+ <=> 5,10-Methenyltetrahydrofolate + NADPH (R01220, EC 1.5.1.5). Catalysed by methylenetetrahydrofolate dehydrogenase (NADP+) / methenyltetrahydrofolate cyclohydrolase / formyltetrahydrofolate synthetase: pug (105192491). Alternatively: 5,10-Methylenetetrahydrofolate + NAD+ <=> 5,10-Methenyltetrahydrofolate + NADH (R01218, EC 1.5.1.15). Catalysed by methylenetetrahydrofolate dehydrogenase(NAD+) / 5,10-methenyltetrahydrofolate cyclohydrolase: 105186219.
Step 3: 5,10-Methenyltetrahydrofolate <=> 10-Formyltetrahydrofolate. 5,10-Methenyltetrahydrofolate + H2O <=> 10-Formyltetrahydrofolate + H+ (R01655, EC 3.5.4.9). Catalysed by methylenetetrahydrofolate dehydrogenase (NADP+) / methenyltetrahydrofolate cyclohydrolase / formyltetrahydrofolate synthetase: pug; methylenetetrahydrofolate dehydrogenase(NAD+) / 5,10-methenyltetrahydrofolate cyclohydrolase: 105186219.
Step 4: 10-Formyltetrahydrofolate <=> Tetrahydrofolate. Tetrahydrofolate + Formate + ATP <=> ADP + Orthophosphate + 10-Formyltetrahydrofolate (R00943, EC 6.3.4.3). Catalysed by methylenetetrahydrofolate dehydrogenase (NADP+) / methenyltetrahydrofolate cyclohydrolase / formyltetrahydrofolate synthetase: pug.

## Further reactions
* Tetrahydrofolate <=> 5,10-Methylenetetrahydrofolate. [Protein]-S8-aminomethyldihydrolipoyllysine + Tetrahydrofolate <=> Dihydrolipoylprotein + 5,10-Methylenetetrahydrofolate + Ammonia (R04125, EC 2.1.2.10). Catalysed by glycine cleavage system T protein (aminomethyltransferase): 105185356.
* 5,10-Methylenetetrahydrofolate => 5-Methyltetrahydrofolate. 5-Methyltetrahydrofolate + NADP+ <=> 5,10-Methylenetetrahydrofolate + NADPH + H+ (R01224, EC 1.5.1.53). Catalysed by methylenetetrahydrofolate reductase (NADPH): 105185895.
* 5,10-Methylenetetrahydrofolate <=> Dihydrofolate. dUMP + 5,10-Methylenetetrahydrofolate <=> Dihydrofolate + dTMP (R02101, EC 2.1.1.45). Catalysed by thymidylate synthase: Ts (105189733).
* Dihydrofolate <=> Tetrahydrofolate. Tetrahydrofolate + NAD+ <=> Dihydrofolate + NADH + H+ (R00936, EC 1.5.1.3). Catalysed by dihydrofolate reductase: Dhfr (105181710).
* Dihydrofolate <=> Tetrahydrofolate. Tetrahydrofolate + NADP+ <=> Dihydrofolate + NADPH + H+ (R00939, EC 1.5.1.3). Catalysed by dihydrofolate reductase: Dhfr.
* 5,10-Methenyltetrahydrofolate => Folinic acid. Folinic acid <=> 5,10-Methenyltetrahydrofolate + H2O (R02300, EC 2.1.2.10). Catalysed by glycine cleavage system T protein (aminomethyltransferase): 105185356.
* Folinic acid => 5,10-Methenyltetrahydrofolate. ATP + Folinic acid + H+ <=> ADP + Orthophosphate + 5,10-Methenyltetrahydrofolate (R02301, EC 6.3.3.2). Catalysed by 5-formyltetrahydrofolate cyclo-ligase: Mthfs (105192188).
* 5,10-Methenyltetrahydrofolate => Tetrahydrofolate. 5'-Phosphoribosylglycinamide + 5,10-Methenyltetrahydrofolate + H2O <=> 5'-Phosphoribosyl-N-formylglycinamide + Tetrahydrofolate (R04326, EC 2.1.2.2). Catalysed by phosphoribosylamine--glycine ligase / phosphoribosylglycinamide formyltransferase / phosphoribosylformylglycinamidine cyclo-ligase: Gart (105181536).
* 10-Formyltetrahydrofolate => Tetrahydrofolate. 10-Formyltetrahydrofolate + NADP+ + H2O <=> Tetrahydrofolate + CO2 + NADPH + H+ (R00941, EC 1.5.1.6). Catalysed by formyltetrahydrofolate dehydrogenase: 105187366.
* 10-Formyltetrahydrofolate => Tetrahydrofolate. L-Methionyl-tRNA + 10-Formyltetrahydrofolate <=> Tetrahydrofolate + N-Formylmethionyl-tRNA (R03940, EC 2.1.2.9). Catalysed by methionyl-tRNA formyltransferase: 105188048.
* 10-Formyltetrahydrofolate <=> Tetrahydrofolate. 10-Formyltetrahydrofolate + 5'-Phosphoribosylglycinamide <=> Tetrahydrofolate + 5'-Phosphoribosyl-N-formylglycinamide (R04325, EC 2.1.2.2). Catalysed by phosphoribosylamine--glycine ligase / phosphoribosylglycinamide formyltransferase / phosphoribosylformylglycinamidine cyclo-ligase: Gart.
* 10-Formyltetrahydrofolate <=> Tetrahydrofolate. 10-Formyltetrahydrofolate + 1-(5'-Phosphoribosyl)-5-amino-4-imidazolecarboxamide <=> Tetrahydrofolate + 1-(5'-Phosphoribosyl)-5-formamido-4-imidazolecarboxamide (R04560, EC 2.1.2.3). Catalysed by phosphoribosylaminoimidazolecarboxamide formyltransferase / IMP cyclohydrolase: 105185329.
* Folate => Tetrahydrofolate. Tetrahydrofolate + 2 NAD+ <=> Folate + 2 NADH + 2 H+ (R00937, EC 1.5.1.3). Catalysed by dihydrofolate reductase: Dhfr.
* Folate => Tetrahydrofolate. Tetrahydrofolate + 2 NADP+ <=> Folate + 2 NADPH + 2 H+ (R00940, EC 1.5.1.3). Catalysed by dihydrofolate reductase: Dhfr.
* Folate <=> Dihydrofolate. Dihydrofolate + NAD+ <=> Folate + NADH + H+ (R02235, EC 1.5.1.3). Catalysed by dihydrofolate reductase: Dhfr.
* Folate <=> Dihydrofolate. Dihydrofolate + NADP+ <=> Folate + NADPH + H+ (R02236, EC 1.5.1.3). Catalysed by dihydrofolate reductase: Dhfr.

## Modules complete in this genome
* Methionine degradation (M00035)
* C1-unit interconversion, eukaryotes (M00141)
* Cysteine biosynthesis, homocysteine + serine => cysteine (M00338)
* Glycine cleavage system (M00621)
